UDP-alpha-D-xylose biosynthesis in Lichenibacterium ramalinae

Class: Nucleotide-sugar biosynthesis. Proteins placed by automatic annotation (unreviewed entries).

Other members. Genes: D3272_06720 (A0A4V1RJ03)
